Nitrogen metabolism in Actinosynnema pretiosum
Subsystem of ATCC31280 (hongzhonglu/AlphaGEM), a genome-scale metabolic model of Actinosynnema pretiosum. It holds 6 reactions and 11 genes.

1. nitrite transport in via proton symport reversible (rxn05625_c0)
   H+ [extracellular] + Nitrite [extracellular] <=> H+ [cytosol] + Nitrite [cytosol]
   Genes: 42197.4.peg.2729 or 42197.4.peg.821 or 42197.4.peg.3687

2. ammonium-hydroxide:NADP+ oxidoreductase (rxn00568_c0), EC 1.6.6.-, 1.7.1.15, 1.7.1.4
   5 H+ + 3 NADH + Nitrite => 2 H2O + NH3 + 3 NAD  (cytosol)
   Genes: (42197.4.peg.819 or 42197.4.peg.823) and 42197.4.peg.817 and 42197.4.peg.824

3. Nitrate reductase (Menaquinol-8) (rxn10121_c0)
   2 H+ [cytosol] + Menaquinol 8 [cytosol] + Nitrate [cytosol] <=> H2O [cytosol] + 2 H+ [extracellular] + Nitrite [cytosol] + Menaquinone 8 [cytosol]
   Genes: (42197.4.peg.823 or 42197.4.peg.819) or 42197.4.peg.817 or (42197.4.peg.2121 and 42197.4.peg.2122 and 42197.4.peg.2119 and 42197.4.peg.2120)

4. Nitrite reductase NADPH (rxn00569_c0), EC 1.7.1.4
   5 H+ + Nitrite + 3 NADPH => 2 H2O + NH3 + 3 NADP  (cytosol)
   Genes: (42197.4.peg.819 or 42197.4.peg.823) or 42197.4.peg.824

5. nitrate transport in via proton symport (rxn05627_c0)
   H+ [extracellular] + Nitrate [extracellular] <=> H+ [cytosol] + Nitrate [cytosol]
   Genes: 42197.4.peg.2729 or 42197.4.peg.821 or 42197.4.peg.3687

6. Nitrate reductase (Ubiquinol-8) (rxn10120_c0), EC 1.7.99.4
   2 H+ [cytosol] + Ubiquinol-8 [cytosol] + Nitrate [cytosol] => H2O [cytosol] + 2 H+ [extracellular] + Nitrite [cytosol] + Ubiquinone-8 [cytosol]
   Genes: 42197.4.peg.817 or (42197.4.peg.2120 and 42197.4.peg.2119 and 42197.4.peg.2122 and 42197.4.peg.2121)